One subsystem of EMBL GEMs Fortiea contorta PCC 7126, a genome-scale metabolic model of Fortiea contorta PCC 7126: 10 reactions and 13 genes.
The model file names no subsystems; reactions are grouped by the subsystem or pathway that their identifiers have in BiGG, VMH, KEGG or MetaCyc, so a group may be only a fragment of its pathway.

reaction | equation | compartment | EC | gene rule | PMID
Aspartate kinase | L-Aspartate + ATP ⇌ 4-Phospho-L-aspartate + ADP | cytosol | 2.7.2.4 | WP_017652594.1 | -
L-allo-threonine dehydrogenase | L-Allo-threonine + NADP+ ⇌ L-2-Amino-3-oxobutanoate + H+ + NADPH | cytosol | 1.1.1.381 | WP_017653065.1 or WP_026100263.1 | -
Diaminopimelate epimerase | LL-2,6-Diaminoheptanedioate ⇌ Meso-2,6-Diaminoheptanedioate | cytosol | 5.1.1.7 | WP_017652639.1 | -
Diaminopimelate decarboxylase | Meso-2,6-Diaminoheptanedioate + H+ → CO2 + L-Lysine | cytosol | 4.1.1.20 | WP_017651565.1 | -
Lysine decarboxylase | H+ + L-Lysine → 1,5-Diaminopentane + CO2 | cytosol | 4.1.1.18 | WP_017655679.1 | -
Dihydrodipicolinate synthase | L-Aspartate 4-semialdehyde + Pyruvate → 2,3-Dihydrodipicolinate + H+ + 2 H2O | cytosol | - | WP_017653285.1 | -
Dihydrodipicolinate reductase (NADPH) | 2,3-Dihydrodipicolinate + H+ + NADPH → NADP+ + 2,3,4,5-Tetrahydrodipicolinate | cytosol | 1.3.1.26 | WP_017655626.1 | -
Homoserine kinase | ATP + L-Homoserine → ADP + H+ + O-Phospho-L-homoserine | cytosol | 2.7.1.39 | WP_026100028.1 | -
Threonine synthase | H2O + O-Phospho-L-homoserine → Phosphate + L-Threonine | cytosol | 4.2.3.1 | WP_017654348.1 or WP_017655480.1 | -
Succinyldiaminopimelate transaminase | 2-Oxoglutarate + N-Succinyl-LL-2,6-diaminoheptanedioate ⇌ L-Glutamate + N-Succinyl-2-L-amino-6-oxoheptanedioate | cytosol | 2.6.1.17 | WP_017651668.1 or WP_017651692.1 | -

Genes: WP_017652594.1, WP_017653065.1, WP_026100263.1, WP_017651565.1, WP_017652639.1, WP_017655626.1, WP_017653285.1, WP_026100028.1, WP_017655679.1, WP_017651668.1, WP_017651692.1, WP_017654348.1, WP_017655480.1

Subsystem: Threonine and Lysine Metabolism